Trehalose biosynthesis in Telmatocola sphagniphila

Class: Glycan biosynthesis. Proteins placed by automatic annotation (unreviewed entries).

Other members. Genes: treZ (KIH39_06340, A0A8E6B7G8)
